A KEGG organism pathway
Organism: Candidatus Desulfofervidus auxilii (Prokaryotes > Bacteria > Thermodesulfobacteriota > Desulfofervidus)
The steps and any description are KEGG's general ones. This genome's genes are matched to them by orthology.
Only part of this genome's gene assignments is listed here.

Reactions
Pyruvate <=> Acetyl-CoA. 2 Reduced ferredoxin + Acetyl-CoA + CO2 + 2 H+ <=> 2 Oxidized ferredoxin + Pyruvate + CoA (R01196, EC 1.2.7.1, 1.2.7.11). Catalysed by pyruvate ferredoxin oxidoreductase alpha subunit: porA (HS1_001566); pyruvate ferredoxin oxidoreductase beta subunit: porB (HS1_001573); pyruvate ferredoxin oxidoreductase delta subunit: porD (HS1_001572); 2-oxoglutarate/2-oxoacid ferredoxin oxidoreductase subunit alpha: HS1_001276, HS1_002269; 2-oxoglutarate/2-oxoacid ferredoxin oxidoreductase subunit beta: HS1_001277, HS1_002270; 2-oxoisovalerate/pyruvate ferredoxin oxidoreductase gamma subunit: porC (HS1_001571).
Enzyme N6-(dihydrolipoyl)lysine <=> Enzyme N6-(lipoyl)lysine. Enzyme N6-(dihydrolipoyl)lysine + NAD+ <=> Enzyme N6-(lipoyl)lysine + NADH + H+ (R07618, EC 1.8.1.4). Catalysed by dihydrolipoyl dehydrogenase: HS1_000325.
Oxaloacetate <=> (S)-Malate. (S)-Malate + NAD+ <=> Oxaloacetate + NADH + H+ (R00342, EC 1.1.1.37). Catalysed by malate dehydrogenase: HS1_001269.
Acetate <=> Acetyl-CoA. ATP + Acetate + CoA <=> ADP + Acetyl-CoA + Orthophosphate (R00229, EC 6.2.1.13). Catalysed by acetate---CoA ligase (ADP-forming): HS1_001207.
Acetate <=> Acetyl adenylate. ATP + Acetate <=> Diphosphate + Acetyl adenylate (R00316, EC 6.2.1.1). Catalysed by acetyl-CoA synthetase: HS1_001693.
Acetyl adenylate <=> Acetyl-CoA. Acetyl adenylate + CoA <=> AMP + Acetyl-CoA (R00236, EC 6.2.1.1). Catalysed by acetyl-CoA synthetase: HS1_001693.
Pyruvate => Oxaloacetate. ATP + Pyruvate + HCO3- <=> ADP + Orthophosphate + Oxaloacetate (R00344, EC 6.4.1.1). Catalysed by pyruvate carboxylase subunit A: HS1_002476; pyruvate carboxylase subunit B: HS1_002477.
(S)-Malate <=> Fumarate. (S)-Malate <=> Fumarate + H2O (R01082, EC 4.2.1.2). Catalysed by fumarate hydratase subunit alpha: HS1_001270; fumarate hydratase subunit beta: HS1_001271.

This pathway is Pyruvate metabolism - Candidatus Desulfofervidus auxilii.
KEGG pathway daw00620
Class: Metabolism > Carbohydrate metabolism

Modules complete in this genome
Pyruvate oxidation, pyruvate => acetyl-CoA (M00307)
